Riboflavin biosynthesis in Rufibacter hautae

Class: Cofactor biosynthesis. Proteins placed by automatic annotation (unreviewed entries).

Sub-pathway: 2-hydroxy-3-oxobutyl phosphate from D-ribulose 5-phosphate
Step 1 of 1: 3,4-dihydroxy-2-butanone-4-phosphate synthase (EC 4.1.99.12); GTP cyclohydrolase II (EC 3.5.4.25). Genes: ribBA (FOA19_01745, A0A5B6TJ17)
  D-ribulose 5-phosphate = (2S)-2-hydroxy-3-oxobutyl phosphate + formate + H(+) [RHEA:18457]
  GTP + 4 H2O = 2,5-diamino-6-hydroxy-4-(5-phosphoribosylamino)-pyrimidine + formate + 2 phosphate + 3 H(+) [RHEA:23704]

Sub-pathway: 5-amino-6-(D-ribitylamino)uracil from GTP
Step 2 of 4: diaminohydroxyphosphoribosylaminopyrimidine deaminase (EC 3.5.4.26); 5-amino-6-(5-phosphoribosylamino)uracil reductase (EC 1.1.1.193). Genes: ribD (FOA19_06215, A0A5B6THV8)
  2,5-diamino-6-hydroxy-4-(5-phosphoribosylamino)-pyrimidine + H2O + H(+) = 5-amino-6-(5-phospho-D-ribosylamino)uracil + NH4(+) [RHEA:21868]
  5-amino-6-(5-phospho-D-ribitylamino)uracil + NADP(+) = 5-amino-6-(5-phospho-D-ribosylamino)uracil + NADPH + H(+) [RHEA:17845]

Sub-pathway: riboflavin from 2-hydroxy-3-oxobutyl phosphate and 5-amino-6-(D-ribitylamino)uracil
Step 1 of 2: 6,7-dimethyl-8-ribityllumazine synthase (EC 2.5.1.78). Genes: ribH (FOA19_06960, A0A5B6TLW6)
  (2S)-2-hydroxy-3-oxobutyl phosphate + 5-amino-6-(D-ribitylamino)uracil = 6,7-dimethyl-8-(1-D-ribityl)lumazine + phosphate + 2 H2O + H(+) [RHEA:26152]
